ecModel (Yeast-Species-GEMs, ec_Kluyveromyces_marxianus_GEM): Steroid biosynthesis (part 2 of 2)
Organism: Kluyveromyces marxianus
228 reactions and 23 genes.

119. TAG lipase (1-16:0, 2-18:1, 3-16:1), lipid particle (No2) (r_3281No2)
   1.7738e-06 prot_W0T7F0 [cytoplasm] + pmet_r_3281 [lipid particle] => H+ [lipid particle] + palmitoleate [lipid particle] + diglyceride (1-16:0, 2-18:1) [lipid particle]
   Genes: TGL4 [W0T7F0_KLUMD]

120. TAG lipase (1-16:0, 2-18:1, 3-16:1), lipid particle (No3) (r_3281No3)
   1.7738e-06 prot_W0T3Z8 [cytoplasm] + pmet_r_3281 [lipid particle] => H+ [lipid particle] + palmitoleate [lipid particle] + diglyceride (1-16:0, 2-18:1) [lipid particle]
   Genes: TGL3 [W0T3Z8_KLUMD]

121. TAG lipase (1-16:0, 2-18:1, 3-18:0), lipid particle (arm) (arm_r_3282)
   triglyceride (1-16:0, 2-18:1, 3-18:0) + H2O => pmet_r_3282  (lipid particle)
   Genes: LDH1 [W0T5P9_KLUMD] or TGL4 [W0T7F0_KLUMD] or TGL3 [W0T3Z8_KLUMD] or TGL5 [YOR081C]

122. TAG lipase (1-16:0, 2-18:1, 3-18:0), lipid particle (No1) (r_3282No1)
   1.7738e-06 prot_W0T5P9 [cytoplasm] + pmet_r_3282 [lipid particle] => H+ [lipid particle] + stearate [lipid particle] + diglyceride (1-16:0, 2-18:1) [lipid particle]
   Genes: LDH1 [W0T5P9_KLUMD]

123. TAG lipase (1-16:0, 2-18:1, 3-18:0), lipid particle (No2) (r_3282No2)
   1.7738e-06 prot_W0T7F0 [cytoplasm] + pmet_r_3282 [lipid particle] => H+ [lipid particle] + stearate [lipid particle] + diglyceride (1-16:0, 2-18:1) [lipid particle]
   Genes: TGL4 [W0T7F0_KLUMD]

124. TAG lipase (1-16:0, 2-18:1, 3-18:0), lipid particle (No3) (r_3282No3)
   1.7738e-06 prot_W0T3Z8 [cytoplasm] + pmet_r_3282 [lipid particle] => H+ [lipid particle] + stearate [lipid particle] + diglyceride (1-16:0, 2-18:1) [lipid particle]
   Genes: TGL3 [W0T3Z8_KLUMD]

125. TAG lipase (1-16:0, 2-18:1, 3-18:1), lipid particle (arm) (arm_r_3283)
   triglyceride (1-16:0, 2-18:1, 3-18:1) + H2O => pmet_r_3283  (lipid particle)
   Genes: LDH1 [W0T5P9_KLUMD] or TGL4 [W0T7F0_KLUMD] or TGL3 [W0T3Z8_KLUMD] or TGL5 [YOR081C]

126. TAG lipase (1-16:0, 2-18:1, 3-18:1), lipid particle (No1) (r_3283No1)
   1.7738e-06 prot_W0T5P9 [cytoplasm] + pmet_r_3283 [lipid particle] => H+ [lipid particle] + oleate [lipid particle] + diglyceride (1-16:0, 2-18:1) [lipid particle]
   Genes: LDH1 [W0T5P9_KLUMD]

127. TAG lipase (1-16:0, 2-18:1, 3-18:1), lipid particle (No2) (r_3283No2)
   1.7738e-06 prot_W0T7F0 [cytoplasm] + pmet_r_3283 [lipid particle] => H+ [lipid particle] + oleate [lipid particle] + diglyceride (1-16:0, 2-18:1) [lipid particle]
   Genes: TGL4 [W0T7F0_KLUMD]

128. TAG lipase (1-16:0, 2-18:1, 3-18:1), lipid particle (No3) (r_3283No3)
   1.7738e-06 prot_W0T3Z8 [cytoplasm] + pmet_r_3283 [lipid particle] => H+ [lipid particle] + oleate [lipid particle] + diglyceride (1-16:0, 2-18:1) [lipid particle]
   Genes: TGL3 [W0T3Z8_KLUMD]

129. TAG lipase (1-16:1, 2-18:1, 3-16:0), lipid particle (arm) (arm_r_3284)
   triglyceride (1-16:1, 2-18:1, 3-16:0) + H2O => pmet_r_3284  (lipid particle)
   Genes: LDH1 [W0T5P9_KLUMD] or TGL4 [W0T7F0_KLUMD] or TGL3 [W0T3Z8_KLUMD] or TGL5 [YOR081C]

130. TAG lipase (1-16:1, 2-18:1, 3-16:0), lipid particle (No1) (r_3284No1)
   1.7738e-06 prot_W0T5P9 [cytoplasm] + pmet_r_3284 [lipid particle] => H+ [lipid particle] + palmitate [lipid particle] + diglyceride (1-16:1, 2-18:1) [lipid particle]
   Genes: LDH1 [W0T5P9_KLUMD]

131. TAG lipase (1-16:1, 2-18:1, 3-16:0), lipid particle (No2) (r_3284No2)
   1.7738e-06 prot_W0T7F0 [cytoplasm] + pmet_r_3284 [lipid particle] => H+ [lipid particle] + palmitate [lipid particle] + diglyceride (1-16:1, 2-18:1) [lipid particle]
   Genes: TGL4 [W0T7F0_KLUMD]

132. TAG lipase (1-16:1, 2-18:1, 3-16:0), lipid particle (No3) (r_3284No3)
   1.7738e-06 prot_W0T3Z8 [cytoplasm] + pmet_r_3284 [lipid particle] => H+ [lipid particle] + palmitate [lipid particle] + diglyceride (1-16:1, 2-18:1) [lipid particle]
   Genes: TGL3 [W0T3Z8_KLUMD]

133. TAG lipase (1-16:1, 2-18:1, 3-16:1), lipid particle (arm) (arm_r_3285)
   triglyceride (1-16:1, 2-18:1, 3-16:1) + H2O => pmet_r_3285  (lipid particle)
   Genes: LDH1 [W0T5P9_KLUMD] or TGL4 [W0T7F0_KLUMD] or TGL3 [W0T3Z8_KLUMD] or TGL5 [YOR081C]

134. TAG lipase (1-16:1, 2-18:1, 3-16:1), lipid particle (No1) (r_3285No1)
   1.7738e-06 prot_W0T5P9 [cytoplasm] + pmet_r_3285 [lipid particle] => H+ [lipid particle] + palmitoleate [lipid particle] + diglyceride (1-16:1, 2-18:1) [lipid particle]
   Genes: LDH1 [W0T5P9_KLUMD]

135. TAG lipase (1-16:1, 2-18:1, 3-16:1), lipid particle (No2) (r_3285No2)
   1.7738e-06 prot_W0T7F0 [cytoplasm] + pmet_r_3285 [lipid particle] => H+ [lipid particle] + palmitoleate [lipid particle] + diglyceride (1-16:1, 2-18:1) [lipid particle]
   Genes: TGL4 [W0T7F0_KLUMD]

136. TAG lipase (1-16:1, 2-18:1, 3-16:1), lipid particle (No3) (r_3285No3)
   1.7738e-06 prot_W0T3Z8 [cytoplasm] + pmet_r_3285 [lipid particle] => H+ [lipid particle] + palmitoleate [lipid particle] + diglyceride (1-16:1, 2-18:1) [lipid particle]
   Genes: TGL3 [W0T3Z8_KLUMD]

137. TAG lipase (1-16:1, 2-18:1, 3-18:0), lipid particle (arm) (arm_r_3286)
   triglyceride (1-16:1, 2-18:1, 3-18:0) + H2O => pmet_r_3286  (lipid particle)
   Genes: LDH1 [W0T5P9_KLUMD] or TGL4 [W0T7F0_KLUMD] or TGL3 [W0T3Z8_KLUMD] or TGL5 [YOR081C]

138. TAG lipase (1-16:1, 2-18:1, 3-18:0), lipid particle (No1) (r_3286No1)
   1.7738e-06 prot_W0T5P9 [cytoplasm] + pmet_r_3286 [lipid particle] => H+ [lipid particle] + stearate [lipid particle] + diglyceride (1-16:1, 2-18:1) [lipid particle]
   Genes: LDH1 [W0T5P9_KLUMD]

139. TAG lipase (1-16:1, 2-18:1, 3-18:0), lipid particle (No2) (r_3286No2)
   1.7738e-06 prot_W0T7F0 [cytoplasm] + pmet_r_3286 [lipid particle] => H+ [lipid particle] + stearate [lipid particle] + diglyceride (1-16:1, 2-18:1) [lipid particle]
   Genes: TGL4 [W0T7F0_KLUMD]

140. TAG lipase (1-16:1, 2-18:1, 3-18:0), lipid particle (No3) (r_3286No3)
   1.7738e-06 prot_W0T3Z8 [cytoplasm] + pmet_r_3286 [lipid particle] => H+ [lipid particle] + stearate [lipid particle] + diglyceride (1-16:1, 2-18:1) [lipid particle]
   Genes: TGL3 [W0T3Z8_KLUMD]

141. TAG lipase (1-16:1, 2-18:1, 3-18:1), lipid particle (arm) (arm_r_3287)
   triglyceride (1-16:1, 2-18:1, 3-18:1) + H2O => pmet_r_3287  (lipid particle)
   Genes: LDH1 [W0T5P9_KLUMD] or TGL4 [W0T7F0_KLUMD] or TGL3 [W0T3Z8_KLUMD] or TGL5 [YOR081C]

142. TAG lipase (1-16:1, 2-18:1, 3-18:1), lipid particle (No1) (r_3287No1)
   1.7738e-06 prot_W0T5P9 [cytoplasm] + pmet_r_3287 [lipid particle] => H+ [lipid particle] + oleate [lipid particle] + diglyceride (1-16:1, 2-18:1) [lipid particle]
   Genes: LDH1 [W0T5P9_KLUMD]

143. TAG lipase (1-16:1, 2-18:1, 3-18:1), lipid particle (No2) (r_3287No2)
   1.7738e-06 prot_W0T7F0 [cytoplasm] + pmet_r_3287 [lipid particle] => H+ [lipid particle] + oleate [lipid particle] + diglyceride (1-16:1, 2-18:1) [lipid particle]
   Genes: TGL4 [W0T7F0_KLUMD]

144. TAG lipase (1-16:1, 2-18:1, 3-18:1), lipid particle (No3) (r_3287No3)
   1.7738e-06 prot_W0T3Z8 [cytoplasm] + pmet_r_3287 [lipid particle] => H+ [lipid particle] + oleate [lipid particle] + diglyceride (1-16:1, 2-18:1) [lipid particle]
   Genes: TGL3 [W0T3Z8_KLUMD]

145. TAG lipase (1-18:0, 2-18:1, 3-16:0), lipid particle (arm) (arm_r_3288)
   triglyceride (1-18:0, 2-18:1, 3-16:0) + H2O => pmet_r_3288  (lipid particle)
   Genes: LDH1 [W0T5P9_KLUMD] or TGL4 [W0T7F0_KLUMD] or TGL3 [W0T3Z8_KLUMD] or TGL5 [YOR081C]

146. TAG lipase (1-18:0, 2-18:1, 3-16:0), lipid particle (No1) (r_3288No1)
   1.7738e-06 prot_W0T5P9 [cytoplasm] + pmet_r_3288 [lipid particle] => H+ [lipid particle] + palmitate [lipid particle] + diglyceride (1-18:0, 2-18:1) [lipid particle]
   Genes: LDH1 [W0T5P9_KLUMD]

147. TAG lipase (1-18:0, 2-18:1, 3-16:0), lipid particle (No2) (r_3288No2)
   1.7738e-06 prot_W0T7F0 [cytoplasm] + pmet_r_3288 [lipid particle] => H+ [lipid particle] + palmitate [lipid particle] + diglyceride (1-18:0, 2-18:1) [lipid particle]
   Genes: TGL4 [W0T7F0_KLUMD]

148. TAG lipase (1-18:0, 2-18:1, 3-16:0), lipid particle (No3) (r_3288No3)
   1.7738e-06 prot_W0T3Z8 [cytoplasm] + pmet_r_3288 [lipid particle] => H+ [lipid particle] + palmitate [lipid particle] + diglyceride (1-18:0, 2-18:1) [lipid particle]
   Genes: TGL3 [W0T3Z8_KLUMD]

149. TAG lipase (1-18:0, 2-18:1, 3-16:1), lipid particle (arm) (arm_r_3289)
   triglyceride (1-18:0, 2-18:1, 3-16:1) + H2O => pmet_r_3289  (lipid particle)
   Genes: LDH1 [W0T5P9_KLUMD] or TGL4 [W0T7F0_KLUMD] or TGL3 [W0T3Z8_KLUMD] or TGL5 [YOR081C]

150. TAG lipase (1-18:0, 2-18:1, 3-16:1), lipid particle (No1) (r_3289No1)
   1.7738e-06 prot_W0T5P9 [cytoplasm] + pmet_r_3289 [lipid particle] => H+ [lipid particle] + palmitoleate [lipid particle] + diglyceride (1-18:0, 2-18:1) [lipid particle]
   Genes: LDH1 [W0T5P9_KLUMD]

151. TAG lipase (1-18:0, 2-18:1, 3-16:1), lipid particle (No2) (r_3289No2)
   1.7738e-06 prot_W0T7F0 [cytoplasm] + pmet_r_3289 [lipid particle] => H+ [lipid particle] + palmitoleate [lipid particle] + diglyceride (1-18:0, 2-18:1) [lipid particle]
   Genes: TGL4 [W0T7F0_KLUMD]

152. TAG lipase (1-18:0, 2-18:1, 3-16:1), lipid particle (No3) (r_3289No3)
   1.7738e-06 prot_W0T3Z8 [cytoplasm] + pmet_r_3289 [lipid particle] => H+ [lipid particle] + palmitoleate [lipid particle] + diglyceride (1-18:0, 2-18:1) [lipid particle]
   Genes: TGL3 [W0T3Z8_KLUMD]

153. TAG lipase (1-18:0, 2-18:1, 3-18:0), lipid particle (arm) (arm_r_3290)
   triglyceride (1-18:0, 2-18:1, 3-18:0) + H2O => pmet_r_3290  (lipid particle)
   Genes: LDH1 [W0T5P9_KLUMD] or TGL4 [W0T7F0_KLUMD] or TGL3 [W0T3Z8_KLUMD] or TGL5 [YOR081C]

154. TAG lipase (1-18:0, 2-18:1, 3-18:0), lipid particle (No1) (r_3290No1)
   1.7738e-06 prot_W0T5P9 [cytoplasm] + pmet_r_3290 [lipid particle] => H+ [lipid particle] + stearate [lipid particle] + diglyceride (1-18:0, 2-18:1) [lipid particle]
   Genes: LDH1 [W0T5P9_KLUMD]

155. TAG lipase (1-18:0, 2-18:1, 3-18:0), lipid particle (No2) (r_3290No2)
   1.7738e-06 prot_W0T7F0 [cytoplasm] + pmet_r_3290 [lipid particle] => H+ [lipid particle] + stearate [lipid particle] + diglyceride (1-18:0, 2-18:1) [lipid particle]
   Genes: TGL4 [W0T7F0_KLUMD]

156. TAG lipase (1-18:0, 2-18:1, 3-18:0), lipid particle (No3) (r_3290No3)
   1.7738e-06 prot_W0T3Z8 [cytoplasm] + pmet_r_3290 [lipid particle] => H+ [lipid particle] + stearate [lipid particle] + diglyceride (1-18:0, 2-18:1) [lipid particle]
   Genes: TGL3 [W0T3Z8_KLUMD]

157. TAG lipase (1-18:0, 2-18:1, 3-18:1), lipid particle (arm) (arm_r_3291)
   triglyceride (1-18:0, 2-18:1, 3-18:1) + H2O => pmet_r_3291  (lipid particle)
   Genes: LDH1 [W0T5P9_KLUMD] or TGL4 [W0T7F0_KLUMD] or TGL3 [W0T3Z8_KLUMD] or TGL5 [YOR081C]

158. TAG lipase (1-18:0, 2-18:1, 3-18:1), lipid particle (No1) (r_3291No1)
   1.7738e-06 prot_W0T5P9 [cytoplasm] + pmet_r_3291 [lipid particle] => H+ [lipid particle] + oleate [lipid particle] + diglyceride (1-18:0, 2-18:1) [lipid particle]
   Genes: LDH1 [W0T5P9_KLUMD]

159. TAG lipase (1-18:0, 2-18:1, 3-18:1), lipid particle (No2) (r_3291No2)
   1.7738e-06 prot_W0T7F0 [cytoplasm] + pmet_r_3291 [lipid particle] => H+ [lipid particle] + oleate [lipid particle] + diglyceride (1-18:0, 2-18:1) [lipid particle]
   Genes: TGL4 [W0T7F0_KLUMD]

160. TAG lipase (1-18:0, 2-18:1, 3-18:1), lipid particle (No3) (r_3291No3)
   1.7738e-06 prot_W0T3Z8 [cytoplasm] + pmet_r_3291 [lipid particle] => H+ [lipid particle] + oleate [lipid particle] + diglyceride (1-18:0, 2-18:1) [lipid particle]
   Genes: TGL3 [W0T3Z8_KLUMD]

161. TAG lipase (1-18:1, 2-18:1, 3-16:0), lipid particle (arm) (arm_r_3292)
   triglyceride (1-18:1, 2-18:1, 3-16:0) + H2O => pmet_r_3292  (lipid particle)
   Genes: LDH1 [W0T5P9_KLUMD] or TGL4 [W0T7F0_KLUMD] or TGL3 [W0T3Z8_KLUMD] or TGL5 [YOR081C]

162. TAG lipase (1-18:1, 2-18:1, 3-16:0), lipid particle (No1) (r_3292No1)
   1.7738e-06 prot_W0T5P9 [cytoplasm] + pmet_r_3292 [lipid particle] => H+ [lipid particle] + palmitate [lipid particle] + diglyceride (1-18:1, 2-18:1) [lipid particle]
   Genes: LDH1 [W0T5P9_KLUMD]

163. TAG lipase (1-18:1, 2-18:1, 3-16:0), lipid particle (No2) (r_3292No2)
   1.7738e-06 prot_W0T7F0 [cytoplasm] + pmet_r_3292 [lipid particle] => H+ [lipid particle] + palmitate [lipid particle] + diglyceride (1-18:1, 2-18:1) [lipid particle]
   Genes: TGL4 [W0T7F0_KLUMD]

164. TAG lipase (1-18:1, 2-18:1, 3-16:0), lipid particle (No3) (r_3292No3)
   1.7738e-06 prot_W0T3Z8 [cytoplasm] + pmet_r_3292 [lipid particle] => H+ [lipid particle] + palmitate [lipid particle] + diglyceride (1-18:1, 2-18:1) [lipid particle]
   Genes: TGL3 [W0T3Z8_KLUMD]

165. TAG lipase (1-18:1, 2-18:1, 3-16:1), lipid particle (arm) (arm_r_3293)
   triglyceride (1-18:1, 2-18:1, 3-16:1) + H2O => pmet_r_3293  (lipid particle)
   Genes: LDH1 [W0T5P9_KLUMD] or TGL4 [W0T7F0_KLUMD] or TGL3 [W0T3Z8_KLUMD] or TGL5 [YOR081C]

166. TAG lipase (1-18:1, 2-18:1, 3-16:1), lipid particle (No1) (r_3293No1)
   1.7738e-06 prot_W0T5P9 [cytoplasm] + pmet_r_3293 [lipid particle] => H+ [lipid particle] + palmitoleate [lipid particle] + diglyceride (1-18:1, 2-18:1) [lipid particle]
   Genes: LDH1 [W0T5P9_KLUMD]

167. TAG lipase (1-18:1, 2-18:1, 3-16:1), lipid particle (No2) (r_3293No2)
   1.7738e-06 prot_W0T7F0 [cytoplasm] + pmet_r_3293 [lipid particle] => H+ [lipid particle] + palmitoleate [lipid particle] + diglyceride (1-18:1, 2-18:1) [lipid particle]
   Genes: TGL4 [W0T7F0_KLUMD]

168. TAG lipase (1-18:1, 2-18:1, 3-16:1), lipid particle (No3) (r_3293No3)
   1.7738e-06 prot_W0T3Z8 [cytoplasm] + pmet_r_3293 [lipid particle] => H+ [lipid particle] + palmitoleate [lipid particle] + diglyceride (1-18:1, 2-18:1) [lipid particle]
   Genes: TGL3 [W0T3Z8_KLUMD]

169. TAG lipase (1-18:1, 2-18:1, 3-18:0), lipid particle (arm) (arm_r_3294)
   triglyceride (1-18:1, 2-18:1, 3-18:0) + H2O => pmet_r_3294  (lipid particle)
   Genes: LDH1 [W0T5P9_KLUMD] or TGL4 [W0T7F0_KLUMD] or TGL3 [W0T3Z8_KLUMD] or TGL5 [YOR081C]

170. TAG lipase (1-18:1, 2-18:1, 3-18:0), lipid particle (No1) (r_3294No1)
   1.7738e-06 prot_W0T5P9 [cytoplasm] + pmet_r_3294 [lipid particle] => H+ [lipid particle] + stearate [lipid particle] + diglyceride (1-18:1, 2-18:1) [lipid particle]
   Genes: LDH1 [W0T5P9_KLUMD]

171. TAG lipase (1-18:1, 2-18:1, 3-18:0), lipid particle (No2) (r_3294No2)
   1.7738e-06 prot_W0T7F0 [cytoplasm] + pmet_r_3294 [lipid particle] => H+ [lipid particle] + stearate [lipid particle] + diglyceride (1-18:1, 2-18:1) [lipid particle]
   Genes: TGL4 [W0T7F0_KLUMD]

172. TAG lipase (1-18:1, 2-18:1, 3-18:0), lipid particle (No3) (r_3294No3)
   1.7738e-06 prot_W0T3Z8 [cytoplasm] + pmet_r_3294 [lipid particle] => H+ [lipid particle] + stearate [lipid particle] + diglyceride (1-18:1, 2-18:1) [lipid particle]
   Genes: TGL3 [W0T3Z8_KLUMD]

173. TAG lipase (1-18:1, 2-18:1, 3-18:1), lipid particle (arm) (arm_r_3295)
   triglyceride (1-18:1, 2-18:1, 3-18:1) + H2O => pmet_r_3295  (lipid particle)
   Genes: LDH1 [W0T5P9_KLUMD] or TGL4 [W0T7F0_KLUMD] or TGL3 [W0T3Z8_KLUMD] or TGL5 [YOR081C]

174. TAG lipase (1-18:1, 2-18:1, 3-18:1), lipid particle (No1) (r_3295No1)
   1.7738e-06 prot_W0T5P9 [cytoplasm] + pmet_r_3295 [lipid particle] => H+ [lipid particle] + oleate [lipid particle] + diglyceride (1-18:1, 2-18:1) [lipid particle]
   Genes: LDH1 [W0T5P9_KLUMD]

175. TAG lipase (1-18:1, 2-18:1, 3-18:1), lipid particle (No2) (r_3295No2)
   1.7738e-06 prot_W0T7F0 [cytoplasm] + pmet_r_3295 [lipid particle] => H+ [lipid particle] + oleate [lipid particle] + diglyceride (1-18:1, 2-18:1) [lipid particle]
   Genes: TGL4 [W0T7F0_KLUMD]

176. TAG lipase (1-18:1, 2-18:1, 3-18:1), lipid particle (No3) (r_3295No3)
   1.7738e-06 prot_W0T3Z8 [cytoplasm] + pmet_r_3295 [lipid particle] => H+ [lipid particle] + oleate [lipid particle] + diglyceride (1-18:1, 2-18:1) [lipid particle]
   Genes: TGL3 [W0T3Z8_KLUMD]

177. PC phospholipase A2 (1-16:0, 2-16:1), lipid particle (No1) (r_3316No1)
   H2O [lipid particle] + phosphatidylcholine (1-16:0, 2-16:1) [lipid particle] + 1.7738e-06 prot_W0T7F0 [cytoplasm] => H+ [lipid particle] + palmitoleate [lipid particle] + 1-acylglycerophosphocholine (16:0) [lipid particle]
   Genes: TGL4 [W0T7F0_KLUMD]

178. PC phospholipase A2 (1-16:1, 2-16:1), lipid particle (No1) (r_3317No1)
   H2O [lipid particle] + phosphatidylcholine (1-16:1, 2-16:1) [lipid particle] + 1.7738e-06 prot_W0T7F0 [cytoplasm] => H+ [lipid particle] + palmitoleate [lipid particle] + 1-acylglycerophosphocholine (16:1) [lipid particle]
   Genes: TGL4 [W0T7F0_KLUMD]

179. PC phospholipase A2 (1-18:0, 2-16:1), lipid particle (No1) (r_3318No1)
   H2O [lipid particle] + phosphatidylcholine (1-18:0, 2-16:1) [lipid particle] + 1.7738e-06 prot_W0T7F0 [cytoplasm] => H+ [lipid particle] + palmitoleate [lipid particle] + 1-acylglycerophosphocholine (18:0) [lipid particle]
   Genes: TGL4 [W0T7F0_KLUMD]

180. PC phospholipase A2 (1-18:1, 2-16:1), lipid particle (No1) (r_3319No1)
   H2O [lipid particle] + phosphatidylcholine (1-18:1, 2-16:1) [lipid particle] + 1.7738e-06 prot_W0T7F0 [cytoplasm] => H+ [lipid particle] + palmitoleate [lipid particle] + 1-acylglycerophosphocholine (18:1) [lipid particle]
   Genes: TGL4 [W0T7F0_KLUMD]

181. PC phospholipase A2 (1-16:0, 2-18:1), lipid particle (No1) (r_3320No1)
   H2O [lipid particle] + phosphatidylcholine (1-16:0, 2-18:1) [lipid particle] + 1.7738e-06 prot_W0T7F0 [cytoplasm] => H+ [lipid particle] + oleate [lipid particle] + 1-acylglycerophosphocholine (16:0) [lipid particle]
   Genes: TGL4 [W0T7F0_KLUMD]

182. PC phospholipase A2 (1-16:1, 2-18:1), lipid particle (No1) (r_3321No1)
   H2O [lipid particle] + phosphatidylcholine (1-16:1, 2-18:1) [lipid particle] + 1.7738e-06 prot_W0T7F0 [cytoplasm] => H+ [lipid particle] + oleate [lipid particle] + 1-acylglycerophosphocholine (16:1) [lipid particle]
   Genes: TGL4 [W0T7F0_KLUMD]

183. PC phospholipase A2 (1-18:0, 2-18:1), lipid particle (No1) (r_3322No1)
   H2O [lipid particle] + phosphatidylcholine (1-18:0, 2-18:1) [lipid particle] + 1.7738e-06 prot_W0T7F0 [cytoplasm] => H+ [lipid particle] + oleate [lipid particle] + 1-acylglycerophosphocholine (18:0) [lipid particle]
   Genes: TGL4 [W0T7F0_KLUMD]

184. PC phospholipase A2 (1-18:1, 2-18:1), lipid particle (No1) (r_3323No1)
   H2O [lipid particle] + phosphatidylcholine (1-18:1, 2-18:1) [lipid particle] + 1.7738e-06 prot_W0T7F0 [cytoplasm] => H+ [lipid particle] + oleate [lipid particle] + 1-acylglycerophosphocholine (18:1) [lipid particle]
   Genes: TGL4 [W0T7F0_KLUMD]

185. PE phospholipase A2 (1-16:0, 2-16:1), lipid particle (No1) (r_3324No1)
   H2O [lipid particle] + phosphatidylethanolamine (1-16:0, 2-16:1) [lipid particle] + 1.7738e-06 prot_W0T7F0 [cytoplasm] => H+ [lipid particle] + palmitoleate [lipid particle] + 1-acylglycerophosphoethanolamine (16:0) [lipid particle]
   Genes: TGL4 [W0T7F0_KLUMD]

186. PE phospholipase A2 (1-16:1, 2-16:1), lipid particle (No1) (r_3325No1)
   H2O [lipid particle] + phosphatidylethanolamine (1-16:1, 2-16:1) [lipid particle] + 1.7738e-06 prot_W0T7F0 [cytoplasm] => H+ [lipid particle] + palmitoleate [lipid particle] + 1-acylglycerophosphoethanolamine (16:1) [lipid particle]
   Genes: TGL4 [W0T7F0_KLUMD]

187. PE phospholipase A2 (1-18:0, 2-16:1), lipid particle (No1) (r_3326No1)
   H2O [lipid particle] + phosphatidylethanolamine (1-18:0, 2-16:1) [lipid particle] + 1.7738e-06 prot_W0T7F0 [cytoplasm] => H+ [lipid particle] + palmitoleate [lipid particle] + 1-acylglycerophosphoethanolamine (18:0) [lipid particle]
   Genes: TGL4 [W0T7F0_KLUMD]

188. PE phospholipase A2 (1-18:1, 2-16:1), lipid particle (No1) (r_3327No1)
   H2O [lipid particle] + phosphatidylethanolamine (1-18:1, 2-16:1) [lipid particle] + 1.7738e-06 prot_W0T7F0 [cytoplasm] => H+ [lipid particle] + palmitoleate [lipid particle] + 1-acylglycerophosphoethanolamine (18:1) [lipid particle]
   Genes: TGL4 [W0T7F0_KLUMD]

189. PE phospholipase A2 (1-16:0, 2-18:1), lipid particle (No1) (r_3328No1)
   H2O [lipid particle] + phosphatidylethanolamine (1-16:0, 2-18:1) [lipid particle] + 1.7738e-06 prot_W0T7F0 [cytoplasm] => H+ [lipid particle] + oleate [lipid particle] + 1-acylglycerophosphoethanolamine (16:0) [lipid particle]
   Genes: TGL4 [W0T7F0_KLUMD]

190. PE phospholipase A2 (1-16:1, 2-18:1), lipid particle (No1) (r_3329No1)
   H2O [lipid particle] + phosphatidylethanolamine (1-16:1, 2-18:1) [lipid particle] + 1.7738e-06 prot_W0T7F0 [cytoplasm] => H+ [lipid particle] + oleate [lipid particle] + 1-acylglycerophosphoethanolamine (16:1) [lipid particle]
   Genes: TGL4 [W0T7F0_KLUMD]

191. PE phospholipase A2 (1-18:0, 2-18:1), lipid particle (No1) (r_3330No1)
   H2O [lipid particle] + phosphatidylethanolamine (1-18:0, 2-18:1) [lipid particle] + 1.7738e-06 prot_W0T7F0 [cytoplasm] => H+ [lipid particle] + oleate [lipid particle] + 1-acylglycerophosphoethanolamine (18:0) [lipid particle]
   Genes: TGL4 [W0T7F0_KLUMD]

192. PE phospholipase A2 (1-18:1, 2-18:1), lipid particle (No1) (r_3331No1)
   H2O [lipid particle] + phosphatidylethanolamine (1-18:1, 2-18:1) [lipid particle] + 1.7738e-06 prot_W0T7F0 [cytoplasm] => H+ [lipid particle] + oleate [lipid particle] + 1-acylglycerophosphoethanolamine (18:1) [lipid particle]
   Genes: TGL4 [W0T7F0_KLUMD]

193. acyl-CoA:sterol acyltransferase (oleoyl-CoA:episterol), ER membrane (r_0126), EC 2.3.1.26
   oleoyl-CoA + episterol => CoA + episteryl oleate  (endoplasmic reticulum membrane)
   Genes: ARE1 [YCR048W]

194. acyl-CoA:sterol acyltransferase (oleoyl-CoA:episterol), ER membrane (reversible) (r_0126_REV), EC 2.3.1.26
   CoA + episteryl oleate => oleoyl-CoA + episterol  (endoplasmic reticulum membrane)
   Genes: ARE1 [YCR048W]

195. acyl-CoA:sterol acyltransferase (oleoyl-CoA:ergosterol), ER membrane (r_0127), EC 2.3.1.26
   oleoyl-CoA + ergosterol => CoA + ergosteryl oleate  (endoplasmic reticulum membrane)
   Genes: ARE1 [YCR048W] or ARE2 [W0T8N7_KLUMD]

196. acyl-CoA:sterol acyltransferase (oleoyl-CoA:ergosterol), ER membrane (reversible) (r_0127_REV), EC 2.3.1.26
   CoA + ergosteryl oleate => oleoyl-CoA + ergosterol  (endoplasmic reticulum membrane)
   Genes: ARE1 [YCR048W] or ARE2 [W0T8N7_KLUMD]

197. acyl-CoA:sterol acyltransferase (oleoyl-CoA:fecosterol), ER membrane (r_0128), EC 2.3.1.26
   oleoyl-CoA + fecosterol => CoA + fecosteryl oleate  (endoplasmic reticulum membrane)
   Genes: ARE1 [YCR048W]

198. acyl-CoA:sterol acyltransferase (oleoyl-CoA:fecosterol), ER membrane (reversible) (r_0128_REV), EC 2.3.1.26
   CoA + fecosteryl oleate => oleoyl-CoA + fecosterol  (endoplasmic reticulum membrane)
   Genes: ARE1 [YCR048W]

199. acyl-CoA:sterol acyltransferase (oleoyl-CoA:lanosterol), ER membrane (r_0129), EC 2.3.1.26
   oleoyl-CoA + lanosterol => CoA + lanosteryl oleate  (endoplasmic reticulum membrane)
   Genes: ARE1 [YCR048W]

200. acyl-CoA:sterol acyltransferase (oleoyl-CoA:lanosterol), ER membrane (reversible) (r_0129_REV), EC 2.3.1.26
   CoA + lanosteryl oleate => oleoyl-CoA + lanosterol  (endoplasmic reticulum membrane)
   Genes: ARE1 [YCR048W]

201. acyl-CoA:sterol acyltransferase (oleoyl-CoA:zymosterol), ER membrane (r_0130), EC 2.3.1.26
   oleoyl-CoA + zymosterol => CoA + zymosteryl oleate  (endoplasmic reticulum membrane)
   Genes: ARE1 [YCR048W]

202. acyl-CoA:sterol acyltransferase (oleoyl-CoA:zymosterol), ER membrane (reversible) (r_0130_REV), EC 2.3.1.26
   CoA + zymosteryl oleate => oleoyl-CoA + zymosterol  (endoplasmic reticulum membrane)
   Genes: ARE1 [YCR048W]

203. diacylglycerol acyltransferase (1-16:0, 2-16:1, 3-18:1), ER membrane (r_2392), EC 2.3.1.20, 2.3.1.22, 2.3.1.26
   oleoyl-CoA + diglyceride (1-16:0, 2-16:1) => CoA + triglyceride (1-16:0, 2-16:1, 3-18:1)  (endoplasmic reticulum membrane)
   Genes: ARE1 [YCR048W] or ARE2 [W0T8N7_KLUMD] or DGA1 [W0T776_KLUMD]

204. diacylglycerol acyltransferase (1-16:0, 2-18:1, 3-18:1), ER membrane (r_2393), EC 2.3.1.20, 2.3.1.22, 2.3.1.26
   oleoyl-CoA + diglyceride (1-16:0, 2-18:1) => CoA + triglyceride (1-16:0, 2-18:1, 3-18:1)  (endoplasmic reticulum membrane)
   Genes: ARE1 [YCR048W] or ARE2 [W0T8N7_KLUMD] or DGA1 [W0T776_KLUMD]

205. diacylglycerol acyltransferase (1-16:1, 2-16:1, 3-18:1), ER membrane (r_2394), EC 2.3.1.20, 2.3.1.22, 2.3.1.26
   oleoyl-CoA + diglyceride (1-16:1, 2-16:1) => CoA + triglyceride (1-16:1, 2-16:1, 3-18:1)  (endoplasmic reticulum membrane)
   Genes: ARE1 [YCR048W] or ARE2 [W0T8N7_KLUMD] or DGA1 [W0T776_KLUMD]

206. diacylglycerol acyltransferase (1-16:1, 2-18:1, 3-18:1), ER membrane (r_2395), EC 2.3.1.20, 2.3.1.22, 2.3.1.26
   oleoyl-CoA + diglyceride (1-16:1, 2-18:1) => CoA + triglyceride (1-16:1, 2-18:1, 3-18:1)  (endoplasmic reticulum membrane)
   Genes: ARE1 [YCR048W] or ARE2 [W0T8N7_KLUMD] or DGA1 [W0T776_KLUMD]

207. diacylglycerol acyltransferase (1-18:0, 2-16:1, 3-18:1), ER membrane (r_2396), EC 2.3.1.20, 2.3.1.22, 2.3.1.26
   oleoyl-CoA + diglyceride (1-18:0, 2-16:1) => CoA + triglyceride (1-18:0, 2-16:1, 3-18:1)  (endoplasmic reticulum membrane)
   Genes: ARE1 [YCR048W] or ARE2 [W0T8N7_KLUMD] or DGA1 [W0T776_KLUMD]

208. diacylglycerol acyltransferase (1-18:0, 2-18:1, 3-18:1), ER membrane (r_2397), EC 2.3.1.20, 2.3.1.22, 2.3.1.26
   oleoyl-CoA + diglyceride (1-18:0, 2-18:1) => CoA + triglyceride (1-18:0, 2-18:1, 3-18:1)  (endoplasmic reticulum membrane)
   Genes: ARE1 [YCR048W] or ARE2 [W0T8N7_KLUMD] or DGA1 [W0T776_KLUMD]

209. diacylglycerol acyltransferase (1-18:1, 2-16:1, 3-18:1), ER membrane (r_2398), EC 2.3.1.20, 2.3.1.22, 2.3.1.26
   oleoyl-CoA + diglyceride (1-18:1, 2-16:1) => CoA + triglyceride (1-18:1, 2-16:1, 3-18:1)  (endoplasmic reticulum membrane)
   Genes: ARE1 [YCR048W] or ARE2 [W0T8N7_KLUMD] or DGA1 [W0T776_KLUMD]

210. diacylglycerol acyltransferase (1-18:1, 2-18:1, 3-18:1), ER membrane (r_2399), EC 2.3.1.20, 2.3.1.22, 2.3.1.26
   oleoyl-CoA + diglyceride (1-18:1, 2-18:1) => CoA + triglyceride (1-18:1, 2-18:1, 3-18:1)  (endoplasmic reticulum membrane)
   Genes: ARE1 [YCR048W] or ARE2 [W0T8N7_KLUMD] or DGA1 [W0T776_KLUMD]

211. acyl-CoA:sterol acyltransferase (palmitoleoyl-CoA:zymosterol), ER membrane (r_0135), EC 2.3.1.26
   palmitoleoyl-CoA(4-) + zymosterol => CoA + zymosteryl palmitoleate  (endoplasmic reticulum membrane)
   Genes: ARE1 [YCR048W]

212. acyl-CoA:sterol acyltransferase (palmitoleoyl-CoA:zymosterol), ER membrane (reversible) (r_0135_REV), EC 2.3.1.26
   CoA + zymosteryl palmitoleate => palmitoleoyl-CoA(4-) + zymosterol  (endoplasmic reticulum membrane)
   Genes: ARE1 [YCR048W]

213. acyl-CoA:sterol acyltransferase (palmitoleoyl-CoA:episterol), ER membrane (r_0131), EC 2.3.1.26
   palmitoleoyl-CoA(4-) + episterol => CoA + episteryl palmitoleate  (endoplasmic reticulum membrane)
   Genes: ARE1 [YCR048W]

214. acyl-CoA:sterol acyltransferase (palmitoleoyl-CoA:episterol), ER membrane (reversible) (r_0131_REV), EC 2.3.1.26
   CoA + episteryl palmitoleate => palmitoleoyl-CoA(4-) + episterol  (endoplasmic reticulum membrane)
   Genes: ARE1 [YCR048W]

215. acyl-CoA:sterol acyltransferase (palmitoleoyl-CoA:ergosterol), ER membrane (r_0132), EC 2.3.1.26
   palmitoleoyl-CoA(4-) + ergosterol => CoA + ergosteryl palmitoleate  (endoplasmic reticulum membrane)
   Genes: ARE1 [YCR048W] or ARE2 [W0T8N7_KLUMD]

216. acyl-CoA:sterol acyltransferase (palmitoleoyl-CoA:ergosterol), ER membrane (reversible) (r_0132_REV), EC 2.3.1.26
   CoA + ergosteryl palmitoleate => palmitoleoyl-CoA(4-) + ergosterol  (endoplasmic reticulum membrane)
   Genes: ARE1 [YCR048W] or ARE2 [W0T8N7_KLUMD]

217. acyl-CoA:sterol acyltransferase (palmitoleoyl-CoA:fecosterol), ER membrane (r_0133), EC 2.3.1.26
   palmitoleoyl-CoA(4-) + fecosterol => CoA + fecosteryl palmitoleate  (endoplasmic reticulum membrane)
   Genes: ARE1 [YCR048W]

218. acyl-CoA:sterol acyltransferase (palmitoleoyl-CoA:fecosterol), ER membrane (reversible) (r_0133_REV), EC 2.3.1.26
   CoA + fecosteryl palmitoleate => palmitoleoyl-CoA(4-) + fecosterol  (endoplasmic reticulum membrane)
   Genes: ARE1 [YCR048W]

219. acyl-CoA:sterol acyltransferase (palmitoleoyl-CoA:lanosterol), ER membrane (r_0134), EC 2.3.1.26
   palmitoleoyl-CoA(4-) + lanosterol => CoA + lanosteryl palmitoleate  (endoplasmic reticulum membrane)
   Genes: ARE1 [YCR048W]

220. acyl-CoA:sterol acyltransferase (palmitoleoyl-CoA:lanosterol), ER membrane (reversible) (r_0134_REV), EC 2.3.1.26
   CoA + lanosteryl palmitoleate => palmitoleoyl-CoA(4-) + lanosterol  (endoplasmic reticulum membrane)
   Genes: ARE1 [YCR048W]

221. diacylglycerol acyltransferase (1-16:0, 2-16:1, 3-16:1), ER membrane (r_2376), EC 2.3.1.20, 2.3.1.22, 2.3.1.26
   palmitoleoyl-CoA(4-) + diglyceride (1-16:0, 2-16:1) => CoA + triglyceride (1-16:0, 2-16:1, 3-16:1)  (endoplasmic reticulum membrane)
   Genes: ARE1 [YCR048W] or ARE2 [W0T8N7_KLUMD] or DGA1 [W0T776_KLUMD]

222. diacylglycerol acyltransferase (1-16:0, 2-18:1, 3-16:1), ER membrane (r_2377), EC 2.3.1.20, 2.3.1.22, 2.3.1.26
   palmitoleoyl-CoA(4-) + diglyceride (1-16:0, 2-18:1) => CoA + triglyceride (1-16:0, 2-18:1, 3-16:1)  (endoplasmic reticulum membrane)
   Genes: ARE1 [YCR048W] or ARE2 [W0T8N7_KLUMD] or DGA1 [W0T776_KLUMD]

223. diacylglycerol acyltransferase (1-16:1, 2-16:1, 3-16:1), ER membrane (r_2378), EC 2.3.1.20, 2.3.1.22, 2.3.1.26
   palmitoleoyl-CoA(4-) + diglyceride (1-16:1, 2-16:1) => CoA + triglyceride (1-16:1, 2-16:1, 3-16:1)  (endoplasmic reticulum membrane)
   Genes: ARE1 [YCR048W] or ARE2 [W0T8N7_KLUMD] or DGA1 [W0T776_KLUMD]

224. diacylglycerol acyltransferase (1-16:1, 2-18:1, 3-16:1), ER membrane (r_2379), EC 2.3.1.20, 2.3.1.22, 2.3.1.26
   palmitoleoyl-CoA(4-) + diglyceride (1-16:1, 2-18:1) => CoA + triglyceride (1-16:1, 2-18:1, 3-16:1)  (endoplasmic reticulum membrane)
   Genes: ARE1 [YCR048W] or ARE2 [W0T8N7_KLUMD] or DGA1 [W0T776_KLUMD]

225. diacylglycerol acyltransferase (1-18:0, 2-16:1, 3-16:1), ER membrane (r_2380), EC 2.3.1.20, 2.3.1.22, 2.3.1.26
   palmitoleoyl-CoA(4-) + diglyceride (1-18:0, 2-16:1) => CoA + triglyceride (1-18:0, 2-16:1, 3-16:1)  (endoplasmic reticulum membrane)
   Genes: ARE1 [YCR048W] or ARE2 [W0T8N7_KLUMD] or DGA1 [W0T776_KLUMD]

226. diacylglycerol acyltransferase (1-18:0, 2-18:1, 3-16:1), ER membrane (r_2381), EC 2.3.1.20, 2.3.1.22, 2.3.1.26
   palmitoleoyl-CoA(4-) + diglyceride (1-18:0, 2-18:1) => CoA + triglyceride (1-18:0, 2-18:1, 3-16:1)  (endoplasmic reticulum membrane)
   Genes: ARE1 [YCR048W] or ARE2 [W0T8N7_KLUMD] or DGA1 [W0T776_KLUMD]

227. diacylglycerol acyltransferase (1-18:1, 2-16:1, 3-16:1), ER membrane (r_2382), EC 2.3.1.20, 2.3.1.22, 2.3.1.26
   palmitoleoyl-CoA(4-) + diglyceride (1-18:1, 2-16:1) => CoA + triglyceride (1-18:1, 2-16:1, 3-16:1)  (endoplasmic reticulum membrane)
   Genes: ARE1 [YCR048W] or ARE2 [W0T8N7_KLUMD] or DGA1 [W0T776_KLUMD]

228. diacylglycerol acyltransferase (1-18:1, 2-18:1, 3-16:1), ER membrane (r_2383), EC 2.3.1.20, 2.3.1.22, 2.3.1.26
   palmitoleoyl-CoA(4-) + diglyceride (1-18:1, 2-18:1) => CoA + triglyceride (1-18:1, 2-18:1, 3-16:1)  (endoplasmic reticulum membrane)
   Genes: ARE1 [YCR048W] or ARE2 [W0T8N7_KLUMD] or DGA1 [W0T776_KLUMD]